# LOC106317912 targets

Organism: Brassica oleracea
Source: PlantRegMap

Genes with the motif in their promoter (1217):
atp8, ccmFC, LOC106292214, LOC106292228, LOC106292270, LOC106292275, LOC106292305, LOC106292366, LOC106292369, LOC106292376, LOC106292389, LOC106292438, LOC106292443, LOC106292473, LOC106292545, LOC106292591, LOC106292614, LOC106292625, LOC106292756, LOC106292776, LOC106292858, LOC106292869, LOC106292919, LOC106293043, LOC106293067,
LOC106293192, LOC106293327, LOC106293459, LOC106293495, LOC106293502, LOC106293530, LOC106293547, LOC106293587, LOC106293624, LOC106293696, LOC106293723, LOC106293754, LOC106293819, LOC106293871, LOC106293877, LOC106293910, LOC106293917, LOC106293941, LOC106293949, LOC106294060, LOC106294090, LOC106294136, LOC106294184, LOC106294254, LOC106294283,
LOC106294314, LOC106294319, LOC106294386, LOC106294393, LOC106294509, LOC106294526, LOC106294532, LOC106294570, LOC106294596, LOC106294635, LOC106294668, LOC106294690, LOC106294748, LOC106294762, LOC106294764, LOC106294780, LOC106294806, LOC106294807, LOC106294831, LOC106294955, LOC106294972, LOC106294980, LOC106295007, LOC106295009, LOC106295050,
LOC106295084, LOC106295144, LOC106295170, LOC106295172, LOC106295195, LOC106295197, LOC106295279, LOC106295320, LOC106295347, LOC106295366, LOC106295374, LOC106295376, LOC106295421, LOC106295493, LOC106295583, LOC106295663, LOC106295785, LOC106295791, LOC106295870, LOC106295906, LOC106295918, LOC106295984, LOC106295990, LOC106296001, LOC106296046,
LOC106296076, LOC106296113, LOC106296116, LOC106296205, LOC106296288, LOC106296296, LOC106296335, LOC106296371, LOC106296419, LOC106296420, LOC106296425, LOC106296468, LOC106296507, LOC106296510, LOC106296562, LOC106296594, LOC106296688, LOC106296744, LOC106296822, LOC106296863, LOC106296908, LOC106296931, LOC106296975, LOC106297028, LOC106297139,
LOC106297145, LOC106297170, LOC106297218, LOC106297251, LOC106297263, LOC106297331, LOC106297351, LOC106297356, LOC106297362, LOC106297400, LOC106297450, LOC106297465, LOC106297469, LOC106297524, LOC106297529, LOC106297542, LOC106297593, LOC106297692, LOC106297700, LOC106297757, LOC106297826, LOC106297867, LOC106297884, LOC106297919, LOC106298011,
LOC106298053, LOC106298123, LOC106298125, LOC106298173, LOC106298248, LOC106298352, LOC106298407, LOC106298415, LOC106298427, LOC106298430, LOC106298440, LOC106298452, LOC106298457, LOC106298491, LOC106298628, LOC106298690, LOC106298716, LOC106298718, LOC106298807, LOC106298834, LOC106298839, LOC106298873, LOC106298956, LOC106298958, LOC106298966,
LOC106298973, LOC106298996, LOC106299084, LOC106299137, LOC106299166, LOC106299267, LOC106299357, LOC106299379, LOC106299405, LOC106299474, LOC106299505, LOC106299530, LOC106299653, LOC106299755, LOC106299784, LOC106299786, LOC106299797, LOC106299918, LOC106299931, LOC106299994, LOC106299998, LOC106300036, LOC106300119, LOC106300164, LOC106300165,
LOC106300202, LOC106300230, LOC106300391, LOC106300449, LOC106300465, LOC106300540, LOC106300547, LOC106300608, LOC106300628, LOC106300663, LOC106300667, LOC106300673, LOC106300695, LOC106300697, LOC106300748, LOC106300879, LOC106300999, LOC106301058, LOC106301063, LOC106301176, LOC106301217, LOC106301231, LOC106301335, LOC106301413, LOC106301444,
LOC106301478, LOC106301557, LOC106301591, LOC106301623, LOC106301676, LOC106301833, LOC106301838, LOC106301846, LOC106301857, LOC106301865, LOC106301897, LOC106301911, LOC106301914, LOC106301953, LOC106301965, LOC106301971, LOC106302025, LOC106302032, LOC106302040, LOC106302069, LOC106302090, LOC106302204, LOC106302327, LOC106302347, LOC106302359,
LOC106302361, LOC106302453, LOC106302679, LOC106302702, LOC106302731, LOC106302748, LOC106302767, LOC106302882, LOC106302890, LOC106302915, LOC106303014, LOC106303031, LOC106303075, LOC106303115, LOC106303177, LOC106303180, LOC106303187, LOC106303222, LOC106303240, LOC106303409, LOC106303451, LOC106303465, LOC106303467, LOC106303507, LOC106303531,
LOC106303563, LOC106303584, LOC106303696, LOC106303721, LOC106303737, LOC106303739, LOC106303759, LOC106303776, LOC106303798, LOC106303809, LOC106303851, LOC106303921, LOC106304004, LOC106304150, LOC106304191, LOC106304193, LOC106304233, LOC106304403, LOC106304435, LOC106304542, LOC106304567, LOC106304572, LOC106304659, LOC106304673, LOC106304881,
LOC106304916, LOC106304920, LOC106304924, LOC106304961, LOC106305021, LOC106305114, LOC106305137, LOC106305199, LOC106305201, LOC106305211, LOC106305244, LOC106305286, LOC106305299, LOC106305385, LOC106305432, LOC106305593, LOC106305636, LOC106305688, LOC106305719, LOC106305739, LOC106305740, LOC106305774, LOC106305803, LOC106305844, LOC106305857,
LOC106305859, LOC106305887, LOC106305889, LOC106305929, LOC106305937, LOC106305977, LOC106306024, LOC106306155, LOC106306191, LOC106306192, LOC106306198, LOC106306312, LOC106306359, LOC106306455, LOC106306480, LOC106306572, LOC106306598, LOC106306876, LOC106306894, LOC106306923, LOC106306965, LOC106306969, LOC106307039, LOC106307129, LOC106307142,
LOC106307177, LOC106307189, LOC106307221, LOC106307368, LOC106307389, LOC106307390, LOC106307436, LOC106307503, LOC106307556, LOC106307579, LOC106307653, LOC106307662, LOC106307763, LOC106307792, LOC106307847, LOC106307863, LOC106307865, LOC106307870, LOC106307915, LOC106307957, LOC106308033, LOC106308044, LOC106308076, LOC106308110, LOC106308112,
LOC106308150, LOC106308229, LOC106308236, LOC106308261, LOC106308265, LOC106308276, LOC106308304, LOC106308337, LOC106308348, LOC106308360, LOC106308435, LOC106308446, LOC106308460, LOC106308513, LOC106308615, LOC106308621, LOC106308656, LOC106308666, LOC106308674, LOC106308743, LOC106308764, LOC106308772, LOC106308802, LOC106308910, LOC106309069,
LOC106309089, LOC106309113, LOC106309179, LOC106309216, LOC106309427, LOC106309539, LOC106309593, LOC106309594, LOC106309595, LOC106309608, LOC106309621, LOC106309644, LOC106309661, LOC106309756, LOC106309787, LOC106309792, LOC106309797, LOC106309823, LOC106309880, LOC106309936, LOC106309983, LOC106310017, LOC106310073, LOC106310148, LOC106310357,
LOC106310364, LOC106310573, LOC106310576, LOC106310583, LOC106310594, LOC106310647, LOC106310689, LOC106310705, LOC106310787, LOC106310840, LOC106310850, LOC106310927, LOC106310936, LOC106310963, LOC106311002, LOC106311076, LOC106311146, LOC106311250, LOC106311360, LOC106311440, LOC106311510, LOC106311533, LOC106311548, LOC106311581, LOC106311597,
LOC106311629, LOC106311688, LOC106311698, LOC106311709, LOC106311712, LOC106311822, LOC106311858, LOC106311875, LOC106311891, LOC106311906, LOC106311933, LOC106311979, LOC106311982, LOC106312026, LOC106312058, LOC106312191, LOC106312194, LOC106312199, LOC106312215, LOC106312220, LOC106312260, LOC106312262, LOC106312263, LOC106312285, LOC106312391,
LOC106312404, LOC106312430, LOC106312438, LOC106312455, LOC106312477, LOC106312575, LOC106312581, LOC106312601, LOC106312622, LOC106312660, LOC106312671, LOC106312693, LOC106312702, LOC106312790, LOC106312807, LOC106312811, LOC106312880, LOC106312909, LOC106312951, LOC106312959, LOC106312984, LOC106313058, LOC106313292, LOC106313297, LOC106313344,
LOC106313366, LOC106313412, LOC106313480, LOC106313530, LOC106313591, LOC106313634, LOC106313658, LOC106313691, LOC106313742, LOC106313751, LOC106313798, LOC106313799, LOC106313809, LOC106313870, LOC106313887, LOC106313901, LOC106313925, LOC106313975, LOC106314012, LOC106314111, LOC106314315, LOC106314338, LOC106314357, LOC106314398, LOC106314422,
LOC106314431, LOC106314526, LOC106314549, LOC106314566, LOC106314604, LOC106314621, LOC106314625, LOC106314751, LOC106314754, LOC106314785, LOC106314843, LOC106314847, LOC106314871, LOC106314887, LOC106315000, LOC106315020, LOC106315053, LOC106315306, LOC106315418, LOC106315538, LOC106315638, LOC106315729, LOC106315794, LOC106315926, LOC106315972,
LOC106315998, LOC106316057, LOC106316067, LOC106316228, LOC106316245, LOC106316433, LOC106316453, LOC106316463, LOC106316564, LOC106316565, LOC106316634, LOC106316704, LOC106316738, LOC106316763, LOC106316767, LOC106316768, LOC106316786, LOC106316800, LOC106316876, LOC106316887, LOC106316958, LOC106317009, LOC106317126, LOC106317129, LOC106317175,
LOC106317179, LOC106317210, LOC106317213, LOC106317272, LOC106317278, LOC106317310, LOC106317450, LOC106317632, LOC106317634, LOC106317655, LOC106317656, LOC106317731, LOC106317760, LOC106317779, LOC106317834, LOC106317845, LOC106317853, LOC106317875, LOC106317907, LOC106317975, LOC106318013, LOC106318016, LOC106318100, LOC106318108, LOC106318131,
LOC106318136, LOC106318228, LOC106318255, LOC106318289, LOC106318396, LOC106318433, LOC106318460, LOC106318475, LOC106318519, LOC106318537, LOC106318575, LOC106318642, LOC106318653, LOC106318662, LOC106318686, LOC106318688, LOC106318739, LOC106318798, LOC106318809, LOC106318821, LOC106318831, LOC106318865, LOC106318867, LOC106318920, LOC106318929,
LOC106318936, LOC106318962, LOC106318998, LOC106319022, LOC106319058, LOC106319108, LOC106319323, LOC106319367, LOC106319392, LOC106319443, LOC106319552, LOC106319603, LOC106319658, LOC106319782, LOC106319815, LOC106319816, LOC106319829, LOC106319834, LOC106319976, LOC106320108, LOC106320116, LOC106320163, LOC106320183, LOC106320242, LOC106320253,
LOC106320264, LOC106320273, LOC106320294, LOC106320312, LOC106320372, LOC106320398, LOC106320445, LOC106320446, LOC106320654, LOC106320796, LOC106320841, LOC106320850, LOC106320851, LOC106320893, LOC106320922, LOC106320955, LOC106321173, LOC106321236, LOC106321252, LOC106321254, LOC106321255, LOC106321272, LOC106321337, LOC106321405, LOC106321794,
LOC106321824, LOC106321945, LOC106322088, LOC106322251, LOC106322477, LOC106322519, LOC106322555, LOC106322578, LOC106322585, LOC106322629, LOC106322721, LOC106322746, LOC106322755, LOC106322769, LOC106322810, LOC106322921, LOC106322925, LOC106322931, LOC106322940, LOC106323034, LOC106323047, LOC106323052, LOC106323070, LOC106323134, LOC106323206,
LOC106323358, LOC106323424, LOC106323436, LOC106323440, LOC106323491, LOC106323526, LOC106323531, LOC106323578, LOC106323702, LOC106323790, LOC106323829, LOC106323833, LOC106323848, LOC106323967, LOC106323978, LOC106324054, LOC106324067, LOC106324103, LOC106324114, LOC106324181, LOC106324184, LOC106324198, LOC106324234, LOC106324292, LOC106324324,
LOC106324337, LOC106324393, LOC106324448, LOC106324470, LOC106324479, LOC106324550, LOC106324557, LOC106324571, LOC106324580, LOC106324622, LOC106324664, LOC106324727, LOC106324766, LOC106324803, LOC106324820, LOC106324902, LOC106324954, LOC106324975, LOC106325019, LOC106325120, LOC106325154, LOC106325178, LOC106325183, LOC106325220, LOC106325231,
LOC106325317, LOC106325330, LOC106325370, LOC106325372, LOC106325393, LOC106325403, LOC106325520, LOC106325573, LOC106325645, LOC106325686, LOC106325691, LOC106325756, LOC106325789, LOC106325802, LOC106325835, LOC106325902, LOC106325936, LOC106325963, LOC106326017, LOC106326057, LOC106326457, LOC106326470, LOC106326580, LOC106326587, LOC106326640,
LOC106326693, LOC106326752, LOC106326774, LOC106326825, LOC106326908, LOC106326913, LOC106326935, LOC106327005, LOC106327078, LOC106327128, LOC106327177, LOC106327237, LOC106327287, LOC106327294, LOC106327302, LOC106327318, LOC106327341, LOC106327350, LOC106327352, LOC106327356, LOC106327392, LOC106327438, LOC106327464, LOC106327494, LOC106327503,
LOC106327523, LOC106327548, LOC106327573, LOC106327575, LOC106327583, LOC106327601, LOC106327618, LOC106327685, LOC106327697, LOC106327721, LOC106327851, LOC106327884, LOC106327896, LOC106327927, LOC106327991, LOC106327998, LOC106328034, LOC106328108, LOC106328135, LOC106328136, LOC106328144, LOC106328198, LOC106328226, LOC106328438, LOC106328445,
LOC106328486, LOC106328538, LOC106328580, LOC106328652, LOC106328704, LOC106328708, LOC106328768, LOC106328940, LOC106329033, LOC106329068, LOC106329136, LOC106329324, LOC106329420, LOC106329647, LOC106329662, LOC106329702, LOC106329738, LOC106329872, LOC106329943, LOC106329946, LOC106329978, LOC106330121, LOC106330142, LOC106330226, LOC106330258,
LOC106330406, LOC106330438, LOC106330568, LOC106330571, LOC106330593, LOC106330595, LOC106330637, LOC106330712, LOC106330728, LOC106330734, LOC106330747, LOC106330854, LOC106330856, LOC106330878, LOC106330974, LOC106331047, LOC106331075, LOC106331093, LOC106331152, LOC106331216, LOC106331229, LOC106331230, LOC106331236, LOC106331352, LOC106331414,
LOC106331424, LOC106331430, LOC106331466, LOC106331481, LOC106331593, LOC106331600, LOC106331621, LOC106331693, LOC106331732, LOC106331734, LOC106331736, LOC106331738, LOC106331747, LOC106331750, LOC106331792, LOC106331877, LOC106331947, LOC106331966, LOC106331970, LOC106332037, LOC106332056, LOC106332067, LOC106332093, LOC106332149, LOC106332174,
LOC106332180, LOC106332194, LOC106332323, LOC106332331, LOC106332423, LOC106332436, LOC106332456, LOC106332466, LOC106332469, LOC106332600, LOC106332602, LOC106332791, LOC106332963, LOC106333002, LOC106333044, LOC106333051, LOC106333053, LOC106333126, LOC106333159, LOC106333210, LOC106333282, LOC106333285, LOC106333418, LOC106333447, LOC106333488,
LOC106333519, LOC106333540, LOC106333580, LOC106333629, LOC106333744, LOC106333757, LOC106333854, LOC106333864, LOC106333892, LOC106333912, LOC106334015, LOC106334033, LOC106334124, LOC106334178, LOC106334191, LOC106334260, LOC106334270, LOC106334282, LOC106334294, LOC106334304, LOC106334446, LOC106334458, LOC106334459, LOC106334461, LOC106334495,
LOC106334532, LOC106334557, LOC106334574, LOC106334583, LOC106334588, LOC106334598, LOC106334601, LOC106334624, LOC106334691, LOC106334699, LOC106334721, LOC106334793, LOC106334800, LOC106334865, LOC106334883, LOC106334902, LOC106334903, LOC106334976, LOC106334987, LOC106335082, LOC106335187, LOC106335188, LOC106335282, LOC106335301, LOC106335351,
LOC106335373, LOC106335382, LOC106335390, LOC106335425, LOC106335445, LOC106335450, LOC106335486, LOC106335518, LOC106335597, LOC106335660, LOC106335701, LOC106335720, LOC106335774, LOC106335776, LOC106335834, LOC106335860, LOC106336036, LOC106336081, LOC106336182, LOC106336273, LOC106336277, LOC106336394, LOC106336413, LOC106336489, LOC106336580,
LOC106336614, LOC106336720, LOC106336732, LOC106336745, LOC106336757, LOC106336808, LOC106336869, LOC106336919, LOC106336950, LOC106336970, LOC106337001, LOC106337040, LOC106337078, LOC106337085, LOC106337128, LOC106337181, LOC106337199, LOC106337236, LOC106337281, LOC106337287, LOC106337302, LOC106337323, LOC106337324, LOC106337345, LOC106337372,
LOC106337396, LOC106337456, LOC106337498, LOC106337508, LOC106337610, LOC106337684, LOC106337970, LOC106338012, LOC106338097, LOC106338117, LOC106338219, LOC106338273, LOC106338283, LOC106338302, LOC106338308, LOC106338314, LOC106338340, LOC106338365, LOC106338381, LOC106338398, LOC106338416, LOC106338481, LOC106338504, LOC106338522, LOC106338547,
LOC106338551, LOC106338582, LOC106338596, LOC106338618, LOC106338619, LOC106338720, LOC106338724, LOC106338758, LOC106338848, LOC106338871, LOC106338884, LOC106338889, LOC106338899, LOC106338915, LOC106338943, LOC106339027, LOC106339057, LOC106339061, LOC106339211, LOC106339294, LOC106339302, LOC106339328, LOC106339406, LOC106339435, LOC106339439,
LOC106339445, LOC106339452, LOC106339535, LOC106339690, LOC106339717, LOC106339737, LOC106339779, LOC106339806, LOC106339807, LOC106339920, LOC106339930, LOC106339976, LOC106339988, LOC106340001, LOC106340052, LOC106340064, LOC106340076, LOC106340103, LOC106340129, LOC106340160, LOC106340338, LOC106340364, LOC106340390, LOC106340557, LOC106340784,
LOC106340835, LOC106340877, LOC106341009, LOC106341096, LOC106341105, LOC106341171, LOC106341183, LOC106341334, LOC106341335, LOC106341451, LOC106341466, LOC106341597, LOC106341598, LOC106341601, LOC106341622, LOC106341712, LOC106341721, LOC106341779, LOC106341792, LOC106341833, LOC106341891, LOC106342024, LOC106342076, LOC106342104, LOC106342111,
LOC106342173, LOC106342196, LOC106342236, LOC106342254, LOC106342279, LOC106342376, LOC106342381, LOC106342471, LOC106342505, LOC106342513, LOC106342530, LOC106342551, LOC106342655, LOC106342702, LOC106342738, LOC106342758, LOC106342832, LOC106342853, LOC106342910, LOC106342981, LOC106343125, LOC106343198, LOC106343200, LOC106343218, LOC106343261,
LOC106343330, LOC106343374, LOC106343526, LOC106343561, LOC106343680, LOC106343714, LOC106343728, LOC106343747, LOC106343757, LOC106343791, LOC106343806, LOC106343837, LOC106343848, LOC106344015, LOC106344064, LOC106344076, LOC106344135, LOC106344226, LOC106344277, LOC106344372, LOC106344376, LOC106344379, LOC106344403, LOC106344419, LOC106344427,
LOC106344466, LOC106344478, LOC106344491, LOC106344523, LOC106344524, LOC106344565, LOC106344568, LOC106344642, LOC106344657, LOC106344682, LOC106344726, LOC106344734, LOC106344745, LOC106344769, LOC106344833, LOC106344840, LOC106344913, LOC106345011, LOC106345036, LOC106345057, LOC106345111, LOC106345121, orf116, orf448, rpl2,
TRNAA-UGC, TRNAC-GCA, TRNAG-GCC, TRNAK-UUU, TRNAL-CAA, TRNAL-CAG, TRNAM-CAU, TRNAN-GUU, TRNAR-ACG, TRNAS-UGA, TRNAT-CGU, TRNAV-AAC, TRNAV-CAC, TRNAV-UAC, TRNAW-CCA, TRNAY-GUA, trnG
